Organism: Desulfallas thermosapovorans DSM 6562. Proteins placed by automatic annotation (unreviewed entries).

Sub-pathway: D-glyceraldehyde 3-phosphate and acetaldehyde from 2-deoxy-alpha-D-ribose 1-phosphate
Step 2 of 2: deoxyribose-phosphate aldolase (EC 4.1.2.4). Genes: deoC (LX24_02725, A0A5S4ZMX4)
  2-deoxy-D-ribose 5-phosphate = D-glyceraldehyde 3-phosphate + acetaldehyde [RHEA:12821]

Pathway: 2-deoxy-D-ribose 1-phosphate degradation (carbohydrate degradation) in Desulfallas thermosapovorans DSM 6562.
